# Lipoic acid metabolism - Haloarcula salina MBLA0135
KEGG pathway hsaa00785
Organism: Haloarcula salina MBLA0135
Genes are placed on KEGG's reference pathway by orthology. The organism may not use every step.
Only part of this genome's gene assignments is listed here.
Class: Metabolism > Metabolism of cofactors and vitamins

Reactions
- Enzyme N6-(dihydrolipoyl)lysine <=> Enzyme N6-(lipoyl)lysine. Enzyme N6-(dihydrolipoyl)lysine + NAD+ <=> Enzyme N6-(lipoyl)lysine + NADH + H+ (R07618, EC 1.8.1.4). Catalysed by dihydrolipoyl dehydrogenase: lpdA (ACOZ4I_01015).
- Dihydrolipoylprotein <=> Lipoylprotein. Dihydrolipoylprotein + NAD+ <=> Lipoylprotein + NADH + H+ (R03815, EC 1.8.1.4). Catalysed by dihydrolipoyl dehydrogenase: lpdA.
